Heme O biosynthesis in Desulfofundulus thermosubterraneus DSM 16057

Class: Porphyrin-containing compound metabolism. Proteins placed by automatic annotation (unreviewed entries).

Sub-pathway: heme O from protoheme
Step 1 of 1: heme o synthase (EC 2.5.1.141). Genes: ctaB (SAMN02745219_02677, A0A1M6JRF2)
  heme b + (2E,6E)-farnesyl diphosphate + H2O = Fe(II)-heme o + diphosphate [RHEA:28070]
